# Protein biosynthesis > ribosome biogenesis > small ribosomal subunit (SSU) > SSU processome > pre-40S ribosomal subunit nuclear assembly > assembly factor (RRP5)

Organism: Punica granatum
Source: MapMan bin assignment (PLAZA 5.0)

Genes assigned to this bin (1):
- PGR004G2129

Identifier: 17.1.3.2.1.9
Parent bin: Protein biosynthesis > ribosome biogenesis > small ribosomal subunit (SSU) > SSU processome > pre-40S ribosomal subunit nuclear assembly
